Galactose metabolism in Marivita geojedonensis DPG 138
Subsystem of EMBL GEMs Marivita geojedonensis DPG 138, a genome-scale metabolic model of Marivita geojedonensis DPG 138. It holds 3 reactions.
The model file names no subsystems; reactions are grouped by the subsystem or pathway that their identifiers have in BiGG, VMH, KEGG or MetaCyc, so a group may be only a fragment of its pathway.

reaction | equation | compartment | EC | gene rule | PMID
Galactose 1 phosphate uridylyltransferase | Alpha-D-Galactose 1-phosphate + H+ + UTP ⇌ Diphosphate + UDPgalactose | cytosol | 2.7.7.64 | - | -
Beta-glucuronidase (tryptophanyl) | H2O + Tryptophanyl-beta-D-glucuronide → D-Glucuronate + H+ + L-Tryptophan | cytosol | - | - | -
Glucuronosyltransferase (tryptophanyl) | L-Tryptophan + UDP-D-glucuronate ⇌ UDP + Tryptophanyl-beta-D-glucuronide | cytosol | - | - | -